Lipopolysaccharide biosynthesis in Terriglobus roseus DSM 18391

Class: Bacterial outer membrane biogenesis. Proteins placed by automatic annotation (unreviewed entries).

Member: 3-deoxy-8-phosphooctulonate synthase (EC 2.5.1.55). Genes: kdsA (Terro_0780, I3ZCZ4)
  D-arabinose 5-phosphate + phosphoenolpyruvate + H2O = 3-deoxy-alpha-D-manno-2-octulosonate-8-phosphate + phosphate [RHEA:14053]
